Organism: Syntrophus aciditrophicus SB, genome GCF_000013405.1 (Thermodesulfobacteriota); 10 of 16 orthologous groups of one pathway present.

- RsmA, 16S rRNA A1518 and A1519 N6-dimethyltransferase RsmA/KsgA/DIM1 (COG0030; EC 2.1.1.182): SYN_RS05060 (WP_011416981.1, 267 aa), SYN_RS05840 (WP_011417142.1, 280 aa)
- RsmB, 16S rRNA C967 or C1407 C5-methylase, RsmB/RsmF family (COG0144; EC 2.1.1.176): SYN_RS04505 (WP_011416864.1, 471 aa)
- RsmD, 16S rRNA G966 N2-methylase RsmD (COG0742; EC 2.1.1.171): SYN_RS07610 (WP_011417498.1, 190 aa)
- RsmE, 16S rRNA U1498 N3-methylase RsmE (COG1385; EC 2.1.1.193): SYN_RS02715 (WP_049749876.1, 261 aa)
- RsmG, 16S rRNA G527 N7-methylase RsmG (COG0357; EC 2.1.1.170): SYN_RS14850 (WP_041585183.1, 237 aa)
- RmsH, 16S rRNA C1402 N4-methylase RsmH (COG0275; EC 2.1.1.199): SYN_RS03205 (WP_011416585.1, 315 aa)
- RsmI, 16S rRNA C1402 (ribose-2'-O) methylase RsmI (COG0313; EC 2.1.1.198): SYN_RS03085 (WP_011416559.1, 285 aa)
- RimM, 16S rRNA maturation factor RimM (COG0806): SYN_RS11080 (WP_011418225.1, 166 aa)
- RsuA, 16S rRNA U516 or 23S rRNA U2605 pseudouridylate synthase RsuA (COG1187; EC 5.4.99.19): SYN_RS06220 (WP_011417221.1, 251 aa)
- YbeY, 16S rRNA maturation RNase YbeY (COG0319): SYN_RS07355 (WP_041584857.1, 151 aa)
Not found in this genome: RsmC (COG2813), IMP4 (COG2136), Nop10 (COG2260), Tsr3 (COG2042), GAR1 (COG3277), RlmE (COG0293)

Pathway or system: 16S rRNA modification.
